One subsystem of EMBL GEMs Solimonas flava DSM 18980, a genome-scale metabolic model of Solimonas flava DSM 18980: 11 reactions and 13 genes.
The model file names no subsystems; reactions are grouped by the subsystem or pathway that their identifiers have in BiGG, VMH, KEGG or MetaCyc, so a group may be only a fragment of its pathway.

1. Alkaline phosphatase  Dihydroneopterin, EC 3.1.3.1
   2-Amino-4-hydroxy-6-(erythro-1,2,3-trihydroxypropyl)dihydropteridine triphosphate + 3 H2O -> Dihydroneopterin + 2 H+ + 3 Phosphate  (cytosol)
   Genes: WP_051278110.1

2. Glycolaldehyde dehydrogenase, EC 1.2.1.21
   Glycolaldehyde + H2O + NAD+ -> Glycolate + 2 H+ + NADH  (cytosol)
   Genes: WP_028006476.1 or WP_028007029.1 or WP_028008047.1 or WP_028008413.1

3. 2-amino-4-hydroxy-6-hydroxymethyldihydropteridine diphosphokinase
   ATP + 2 Amino 4 hydroxy 6 hydroxymethyl 7 8 dihydropteridine -> AMP + H+ + 2 Amino 4 hydroxy 6 hydroxymethyl 7 8 dihydropteridine diphosphate  (cytosol)
   Genes: WP_028006344.1

4. Dihydropteroate synthase, EC 2.5.1.15
   4-Aminobenzoate + 2 Amino 4 hydroxy 6 hydroxymethyl 7 8 dihydropteridine diphosphate -> Dihydropteroate + Diphosphate  (cytosol)
   Genes: WP_028007613.1

5. Methylenetetrahydrofolate dehydrogenase (NADP), EC 1.5.1.5
   5,10-Methylenetetrahydrofolate + NADP+ <-> 5,10-Methenyltetrahydrofolate + NADPH  (cytosol)
   Genes: WP_028006988.1

6. Methenyltetrahydrofolate cyclohydrolase, EC 3.5.4.9
   H2O + 5,10-Methenyltetrahydrofolate <-> 10-Formyltetrahydrofolate + H+  (cytosol)
   Genes: WP_028006988.1

7. Formyltetrahydrofolate deformylase, EC 3.5.1.10
   10-Formyltetrahydrofolate + H2O -> Formate + H+ + 5,6,7,8-Tetrahydrofolate  (cytosol)
   Genes: WP_028008272.1

8. Tetrahydrofolate aminomethyltransferase, EC 2.1.2.10
   H2O + 5,10-Methenyltetrahydrofolate -> 5-Formyltetrahydrofolate + H+  (cytosol)
   Genes: WP_028007728.1

9. Aminomethyltransferase, EC 2.1.2.10
   5-Formyltetrahydrofolate + H+ -> H2O + 5,10-Methenyltetrahydrofolate  (cytosol)
   Genes: WP_028006751.1

10. Methylenetetrahydrofolate dehydrogenase  NAD, EC 1.5.1.15
   5,10-Methylenetetrahydrofolate + NAD+ -> 5,10-Methenyltetrahydrofolate + NADH  (cytosol)
   Genes: WP_028007160.1

11. 5 10 methylenetetrahydrofolatereductase  NADPH, EC 1.5.1.20
   2 H+ + 5,10-Methylenetetrahydrofolate + NADPH -> 5-Methyltetrahydrofolate + NADP+  (cytosol)
   Genes: WP_028008154.1

Genes: WP_051278110.1, WP_028007613.1, WP_028006751.1, WP_028008272.1, WP_028006476.1, WP_028007029.1, WP_028008047.1, WP_028008413.1, WP_028006344.1, WP_028006988.1, WP_028007160.1, WP_028008154.1, WP_028007728.1

Subsystem: Folate Metabolism